L-valine degradation in Papilio polytes

Class: Amino-acid degradation. Proteins placed by automatic annotation (unreviewed entries).

Member: 3-hydroxyisobutyrate dehydrogenase (EC 1.1.1.31). Genes: I4DR58
  3-hydroxy-2-methylpropanoate + NAD(+) = 2-methyl-3-oxopropanoate + NADH + H(+) [RHEA:17681]
